Organism: Raphanus raphanistrum
Source: PlantRegMap
Method: promoter scan with the factor's binding motif, no further support

Genes with the motif in their promoter (1717):
RrC10032_p1, RrC10050_p1, RrC1005_p2, RrC10062_p1, RrC10067_p1, RrC1006_p4, RrC10087_p1, RrC10087_p2, RrC1011_p5, RrC10127_p2, RrC1012_p2, RrC10166_p1, RrC10185_p1, RrC10191_p1, RrC1019_p2, RrC1019_p3, RrC1020_p6, RrC10224_p1, RrC1022_p1, RrC1023_p3, RrC1024_p6, RrC10256_p1, RrC10256_p2, RrC10259_p2, RrC10282_p1,
RrC102_p6, RrC10320_p1, RrC10334_p2, RrC10338_p1, RrC10345_p1, RrC1034_p6, RrC10367_p2, RrC1036_p2, RrC1036_p3, RrC10386_p1, RrC10394_p2, RrC10405_p1, RrC10405_p2, RrC10425_p1, RrC1042_p4, RrC10438_p2, RrC10454_p1, RrC1049_p6, RrC1050_p5, RrC1050_p7, RrC10510_p1, RrC10541_p2, RrC1054_p4, RrC10562_p1, RrC10585_p2,
RrC10608_p1, RrC10634_p2, RrC10653_p1, RrC1067_p4, RrC1069_p4, RrC10700_p2, RrC1071_p3, RrC1071_p4, RrC10736_p1, RrC10739_p2, RrC1074_p3, RrC1075_p2, RrC1075_p3, RrC1077_p4, RrC1082_p4, RrC10843_p1, RrC10847_p2, RrC10851_p1, RrC10868_p1, RrC10882_p3, RrC1089_p5, RrC1089_p6, RrC1089_p7, RrC10931_p2, RrC10941_p1,
RrC10943_p1, RrC10954_p1, RrC1095_p1, RrC1095_p6, RrC1095_p7, RrC1097_p3, RrC10992_p2, RrC109_p9, RrC11039_p1, RrC1107_p1, RrC1107_p3, RrC11089_p3, RrC1108_p2, RrC110_p5, RrC11108_p1, RrC1110_p5, RrC11137_p2, RrC11169_p1, RrC11199_p1, RrC1119_p1, RrC111_p1, RrC111_p9, RrC11217_p1, RrC11232_p1, RrC11246_p2,
RrC11282_p2, RrC11290_p1, RrC11303_p1, RrC1131_p4, RrC11320_p4, RrC11330_p2, RrC1133_p1, RrC11351_p1, RrC11353_p1, RrC1136_p1, RrC1136_p2, RrC1137_p1, RrC11388_p2, RrC113_p1, RrC113_p5, RrC11410_p1, RrC11424_p2, RrC11450_p1, RrC11475_p1, RrC11480_p1, RrC11481_p1, RrC11507_p2, RrC1150_p2, RrC11590_p1, RrC115_p7,
RrC11612_p1, RrC11614_p1, RrC11627_p1, RrC11632_p2, RrC11658_p2, RrC1167_p7, RrC11711_p2, RrC1174_p6, RrC11767_p1, RrC11785_p1, RrC11789_p2, RrC117_p7, RrC117_p8, RrC1180_p3, RrC1182_p6, RrC11856_p2, RrC11872_p2, RrC1187_p7, RrC11906_p1, RrC1191_p1, RrC11948_p2, RrC11971_p2, RrC11971_p3, RrC11990_p1, RrC12006_p2,
RrC1201_p1, RrC12020_p3, RrC12021_p1, RrC12030_p1, RrC12053_p2, RrC1205_p4, RrC1209_p2, RrC1211_p3, RrC12135_p1, RrC1213_p2, RrC1213_p3, RrC12150_p1, RrC12173_p1, RrC1218_p1, RrC121_p3, RrC12225_p1, RrC1222_p2, RrC12234_p2, RrC12243_p1, RrC12245_p2, RrC12253_p2, RrC1225_p7, RrC12274_p1, RrC12283_p3, RrC12315_p1,
RrC1233_p7, RrC1235_p4, RrC1237_p1, RrC12404_p1, RrC12416_p1, RrC1241_p1, RrC1241_p3, RrC12439_p1, RrC12488_p1, RrC1248_p4, RrC12494_p1, RrC124_p1, RrC12508_p1, RrC12512_p1, RrC12550_p2, RrC12574_p1, RrC1259_p4, RrC125_p1, RrC1260_p4, RrC1262_p1, RrC12662_p1, RrC1266_p5, RrC1269_p3, RrC12709_p2, RrC12710_p1,
RrC12721_p1, RrC12791_p1, RrC127_p5, RrC127_p9, RrC1280_p3, RrC12812_p2, RrC1282_p4, RrC1282_p5, RrC12830_p1, RrC1283_p1, RrC1283_p4, RrC12855_p1, RrC12898_p2, RrC12904_p1, RrC12907_p2, RrC12954_p1, RrC12972_p2, RrC1299_p4, RrC1299_p5, RrC129_p3, RrC129_p6, RrC1300_p2, RrC13015_p1, RrC13042_p1, RrC13046_p1,
RrC1305_p5, RrC13073_p1, RrC1308_p2, RrC13103_p2, RrC1310_p3, RrC13126_p1, RrC13155_p1, RrC13169_p1, RrC1318_p7, RrC13199_p1, RrC1319_p3, RrC131_p6, RrC131_p8, RrC13263_p1, RrC1326_p2, RrC13310_p3, RrC13338_p3, RrC1333_p5, RrC13379_p1, RrC13388_p1, RrC1338_p2, RrC1339_p6, RrC13406_p1, RrC1346_p3, RrC13472_p3,
RrC134_p3, RrC1350_p1, RrC13522_p2, RrC1353_p4, RrC13544_p1, RrC1354_p2, RrC13558_p1, RrC13558_p2, RrC1357_p3, RrC1358_p1, RrC13602_p2, RrC1360_p5, RrC1366_p4, RrC13695_p1, RrC13708_p1, RrC13710_p2, RrC13764_p2, RrC13778_p1, RrC1378_p2, RrC1378_p4, RrC1383_p1, RrC1384_p2, RrC1386_p1, RrC1387_p5, RrC1387_p6,
RrC1389_p1, RrC138_p3, RrC13935_p1, RrC1397_p2, RrC1400_p2, RrC14010_p4, RrC14029_p1, RrC14039_p1, RrC14039_p2, RrC1406_p6, RrC14089_p1, RrC14123_p2, RrC14131_p1, RrC14135_p1, RrC14143_p1, RrC14162_p1, RrC1416_p3, RrC14215_p3, RrC1421_p2, RrC14258_p1, RrC14265_p1, RrC14273_p1, RrC14285_p1, RrC14291_p1, RrC14292_p1,
RrC14324_p2, RrC14366_p1, RrC14437_p1, RrC14464_p1, RrC1446_p3, RrC1446_p4, RrC1447_p2, RrC14485_p1, RrC14533_p1, RrC1455_p1, RrC1456_p1, RrC14617_p1, RrC1461_p1, RrC14626_p1, RrC14650_p1, RrC1465_p6, RrC1466_p1, RrC1468_p1, RrC14698_p1, RrC146_p10, RrC1470_p4, RrC14763_p1, RrC14763_p2, RrC14771_p1, RrC1477_p5,
RrC14800_p1, RrC1481_p2, RrC1481_p3, RrC14827_p2, RrC1482_p4, RrC14852_p1, RrC14855_p1, RrC14855_p2, RrC1485_p2, RrC14886_p1, RrC1491_p5, RrC149_p1, RrC14_p11, RrC14_p15, RrC1503_p2, RrC15041_p1, RrC1504_p5, RrC15056_p1, RrC1506_p1, RrC1509_p2, RrC15155_p1, RrC1517_p1, RrC15204_p1, RrC15215_p1, RrC15226_p1,
RrC15240_p1, RrC1526_p1, RrC15278_p1, RrC15344_p1, RrC1537_p5, RrC1538_p2, RrC1539_p5, RrC15402_p2, RrC15407_p1, RrC1540_p2, RrC1544_p7, RrC15453_p1, RrC15491_p1, RrC15572_p2, RrC15589_p1, RrC15589_p2, RrC15596_p2, RrC15648_p1, RrC15691_p1, RrC1569_p5, RrC1577_p2, RrC15780_p1, RrC15787_p1, RrC1579_p2, RrC15826_p1,
RrC15831_p1, RrC1583_p1, RrC15889_p1, RrC15898_p1, RrC1592_p3, RrC1592_p4, RrC15946_p1, RrC15976_p1, RrC15_p18, RrC15_p5, RrC1602_p5, RrC16032_p1, RrC1605_p3, RrC1607_p1, RrC1608_p2, RrC16115_p2, RrC1614_p2, RrC1615_p3, RrC1615_p4, RrC16178_p1, RrC1617_p1, RrC16214_p1, RrC1622_p4, RrC1625_p2, RrC16293_p1,
RrC1635_p4, RrC16381_p1, RrC16394_p1, RrC1641_p3, RrC16455_p1, RrC16456_p1, RrC16458_p1, RrC16468_p1, RrC164_p4, RrC164_p6, RrC165_p6, RrC1660_p4, RrC1660_p5, RrC1660_p6, RrC1661_p3, RrC1662_p1, RrC16652_p1, RrC16687_p1, RrC166_p1, RrC1672_p4, RrC16735_p1, RrC16744_p1, RrC16748_p1, RrC16751_p1, RrC16771_p1,
RrC16806_p1, RrC16821_p1, RrC1686_p6, RrC1687_p2, RrC1688_p1, RrC16915_p1, RrC1691_p2, RrC1695_p2, RrC16966_p1, RrC169_p1, RrC169_p7, RrC16_p3, RrC17019_p1, RrC1708_p1, RrC17114_p1, RrC1712_p2, RrC17148_p1, RrC17169_p1, RrC171_p3, RrC171_p7, RrC17230_p1, RrC1724_p2, RrC17279_p1, RrC1731_p3, RrC1733_p3,
RrC1734_p3, RrC173_p9, RrC1744_p3, RrC17479_p1, RrC174_p10, RrC174_p11, RrC17511_p1, RrC1754_p4, RrC1756_p1, RrC17600_p1, RrC17647_p1, RrC17673_p1, RrC1770_p2, RrC17717_p1, RrC1771_p3, RrC1771_p4, RrC17762_p1, RrC1777_p2, RrC177_p10, RrC17802_p1, RrC17895_p1, RrC17922_p1, RrC17951_p1, RrC17951_p2, RrC17957_p1,
RrC1799_p1, RrC179_p1, RrC18000_p1, RrC1800_p1, RrC18015_p1, RrC1801_p5, RrC1804_p1, RrC18059_p1, RrC18084_p1, RrC180_p2, RrC18128_p1, RrC1815_p2, RrC18181_p1, RrC181_p5, RrC181_p6, RrC18208_p1, RrC18229_p2, RrC1823_p2, RrC1823_p3, RrC1824_p1, RrC18251_p1, RrC1825_p2, RrC18270_p1, RrC1829_p7, RrC18302_p1,
RrC1833_p1, RrC1834_p1, RrC18362_p1, RrC1836_p1, RrC18377_p1, RrC1837_p1, RrC18408_p1, RrC1843_p1, RrC1844_p5, RrC1853_p9, RrC1858_p3, RrC1863_p4, RrC18692_p1, RrC18805_p1, RrC18868_p1, RrC18877_p1, RrC1889_p3, RrC1895_p1, RrC18965_p1, RrC1897_p3, RrC18984_p2, RrC1910_p1, RrC19138_p1, RrC1914_p1, RrC1916_p2,
RrC1922_p4, RrC19246_p2, RrC19290_p1, RrC1929_p2, RrC19318_p1, RrC19369_p1, RrC19389_p1, RrC193_p4, RrC193_p5, RrC19433_p1, RrC19434_p1, RrC1945_p1, RrC1946_p3, RrC19479_p1, RrC19481_p1, RrC1948_p1, RrC1950_p1, RrC19520_p2, RrC1957_p5, RrC195_p3, RrC1963_p1, RrC19744_p1, RrC19757_p1, RrC1982_p4, RrC1982_p6,
RrC198_p7, RrC1992_p3, RrC19969_p2, RrC19994_p1, RrC1_p4, RrC20008_p1, RrC20079_p2, RrC200_p6, RrC200_p8, RrC2010_p1, RrC2010_p2, RrC20142_p1, RrC2015_p1, RrC2021_p7, RrC20242_p2, RrC20286_p1, RrC2034_p2, RrC2036_p2, RrC203_p6, RrC2044_p2, RrC20453_p1, RrC2049_p2, RrC20513_p1, RrC20528_p1, RrC2053_p1,
RrC20593_p1, RrC205_p10, RrC20660_p1, RrC2068_p3, RrC2068_p4, RrC20745_p1, RrC2078_p3, RrC2082_p3, RrC20866_p1, RrC20871_p1, RrC20906_p1, RrC20950_p2, RrC2095_p6, RrC209_p11, RrC2100_p3, RrC21035_p1, RrC21093_p1, RrC21125_p1, RrC2112_p5, RrC21131_p1, RrC21145_p1, RrC21194_p1, RrC211_p2, RrC21253_p1, RrC21279_p1,
RrC212_p6, RrC21301_p2, RrC2132_p3, RrC2132_p4, RrC21336_p1, RrC2144_p2, RrC21580_p1, RrC21592_p1, RrC21602_p1, RrC21633_p1, RrC21645_p2, RrC21708_p1, RrC2172_p1, RrC2173_p1, RrC21759_p1, RrC21789_p1, RrC2181_p1, RrC2196_p2, RrC22087_p1, RrC2208_p2, RrC22126_p1, RrC2213_p3, RrC2214_p6, RrC2217_p2, RrC2218_p3,
RrC221_p4, RrC2223_p1, RrC2225_p2, RrC2226_p1, RrC22286_p1, RrC22289_p1, RrC2228_p2, RrC22324_p1, RrC22386_p1, RrC2238_p3, RrC2238_p4, RrC2240_p3, RrC22421_p1, RrC2242_p3, RrC22467_p1, RrC2247_p2, RrC2257_p2, RrC2258_p4, RrC2266_p2, RrC2268_p2, RrC227_p3, RrC2285_p4, RrC2288_p2, RrC2291_p2, RrC2297_p1,
RrC2298_p1, RrC22_p7, RrC23079_p1, RrC2309_p1, RrC23120_p1, RrC2330_p1, RrC2330_p3, RrC2331_p1, RrC23357_p1, RrC23368_p1, RrC23381_p1, RrC233_p2, RrC233_p6, RrC23446_p2, RrC23459_p2, RrC23477_p1, RrC23486_p1, RrC23491_p1, RrC2350_p1, RrC23580_p1, RrC23589_p1, RrC23624_p1, RrC23646_p1, RrC23680_p1, RrC23681_p1,
RrC23797_p2, RrC2379_p2, RrC23820_p1, RrC23889_p1, RrC2388_p6, RrC23933_p1, RrC23_p12, RrC23_p4, RrC240_p1, RrC2416_p2, RrC2433_p2, RrC2436_p1, RrC2445_p1, RrC24496_p1, RrC2455_p1, RrC2456_p5, RrC2463_p5, RrC24641_p1, RrC2466_p1, RrC24720_p1, RrC2480_p1, RrC2488_p2, RrC24974_p1, RrC249_p9, RrC24_p3,
RrC2500_p3, RrC2501_p2, RrC25025_p1, RrC2503_p2, RrC25083_p1, RrC250_p3, RrC2510_p3, RrC2510_p4, RrC25143_p1, RrC2520_p2, RrC25238_p2, RrC2529_p2, RrC25356_p1, RrC2539_p2, RrC2552_p1, RrC255_p5, RrC25613_p1, RrC2577_p2, RrC25931_p1, RrC2595_p2, RrC2597_p1, RrC259_p4, RrC25_p1, RrC25_p4, RrC25_p5,
RrC2600_p4, RrC26051_p1, RrC2608_p2, RrC2608_p5, RrC2611_p4, RrC2611_p5, RrC2613_p1, RrC26151_p1, RrC26265_p1, RrC262_p4, RrC262_p9, RrC2632_p5, RrC2649_p1, RrC2650_p5, RrC26532_p1, RrC2655_p2, RrC2661_p1, RrC2663_p1, RrC266_p1, RrC2674_p3, RrC2680_p1, RrC2681_p2, RrC2683_p1, RrC26860_p1, RrC2689_p3,
RrC2691_p3, RrC2694_p2, RrC26978_p1, RrC2699_p1, RrC269_p10, RrC27087_p1, RrC270_p2, RrC2712_p4, RrC2713_p5, RrC2723_p3, RrC2733_p2, RrC2741_p3, RrC2744_p1, RrC2755_p2, RrC2755_p3, RrC275_p1, RrC2765_p2, RrC2765_p3, RrC2766_p1, RrC2772_p1, RrC2774_p2, RrC2775_p1, RrC2776_p1, RrC277_p5, RrC2788_p1,
RrC2790_p4, RrC2796_p1, RrC27_p2, RrC27_p5, RrC2804_p6, RrC2806_p2, RrC2807_p1, RrC280_p1, RrC281_p1, RrC2822_p3, RrC28245_p1, RrC28266_p2, RrC28316_p1, RrC2831_p2, RrC2835_p1, RrC28366_p1, RrC283_p7, RrC2845_p1, RrC2859_p2, RrC2859_p5, RrC2864_p3, RrC28677_p1, RrC28718_p1, RrC28757_p1, RrC2879_p3,
RrC2883_p3, RrC28987_p1, RrC289_p1, RrC28_p15, RrC28_p2, RrC28_p3, RrC28_p7, RrC2902_p2, RrC2902_p3, RrC2903_p3, RrC2903_p4, RrC2906_p1, RrC2908_p2, RrC2916_p3, RrC2918_p2, RrC29242_p1, RrC292_p11, RrC29360_p1, RrC29416_p1, RrC29448_p1, RrC2951_p2, RrC2957_p1, RrC29647_p1, RrC2964_p2, RrC2964_p3,
RrC2964_p4, RrC2972_p3, RrC29754_p1, RrC2982_p4, RrC29857_p1, RrC29948_p1, RrC299_p5, RrC29_p5, RrC30013_p1, RrC3009_p4, RrC3013_p4, RrC3014_p2, RrC30193_p1, RrC301_p3, RrC3020_p1, RrC3029_p3, RrC30397_p1, RrC3039_p3, RrC3041_p2, RrC3048_p2, RrC304_p4, RrC3052_p3, RrC3054_p2, RrC3056_p1, RrC3058_p5,
RrC305_p5, RrC305_p6, RrC30617_p1, RrC3068_p2, RrC306_p5, RrC3072_p1, RrC3077_p2, RrC307_p1, RrC3086_p2, RrC308_p3, RrC3090_p1, RrC3091_p1, RrC30951_p1, RrC309_p6, RrC30_p10, RrC3100_p3, RrC3100_p4, RrC310_p2, RrC3115_p2, RrC3117_p1, RrC31237_p1, RrC31353_p1, RrC3136_p3, RrC3143_p3, RrC3145_p4,
RrC31474_p1, RrC314_p5, RrC3153_p1, RrC315_p5, RrC31628_p1, RrC3165_p2, RrC3167_p1, RrC316_p1, RrC31_p6, RrC31_p7, RrC32147_p1, RrC32170_p1, RrC3219_p2, RrC3220_p4, RrC3222_p3, RrC3222_p4, RrC3229_p2, RrC3231_p1, RrC3231_p2, RrC3234_p2, RrC3248_p4, RrC3255_p2, RrC3270_p2, RrC327_p1, RrC3296_p3,
RrC3308_p1, RrC3310_p3, RrC3317_p1, RrC3318_p1, RrC333_p4, RrC334_p4, RrC33619_p1, RrC3368_p4, RrC3375_p2, RrC3377_p2, RrC337_p4, RrC3407_p2, RrC34082_p1, RrC34142_p1, RrC3416_p1, RrC3417_p1, RrC342_p8, RrC3431_p2, RrC34366_p1, RrC344_p2, RrC3457_p1, RrC345_p1, RrC345_p2, RrC347_p1, RrC3490_p4,
RrC3499_p1, RrC34_p6, RrC34_p7, RrC34_p9, RrC3504_p3, RrC3508_p1, RrC3513_p2, RrC351_p4, RrC352_p4, RrC35301_p1, RrC3534_p1, RrC3543_p2, RrC3544_p2, RrC355_p2, RrC35616_p1, RrC3583_p1, RrC3583_p5, RrC35854_p1, RrC3598_p1, RrC3598_p4, RrC3600_p1, RrC3601_p4, RrC3601_p5, RrC360_p6, RrC360_p7,
RrC3616_p6, RrC3626_p1, RrC3648_p6, RrC3657_p1, RrC3657_p2, RrC3657_p4, RrC365_p8, RrC366_p6, RrC3672_p3, RrC3683_p3, RrC3689_p1, RrC368_p1, RrC368_p3, RrC3690_p2, RrC3692_p1, RrC3700_p2, RrC3700_p3, RrC3701_p2, RrC3719_p3, RrC37208_p1, RrC3728_p1, RrC3728_p3, RrC3730_p2, RrC3743_p1, RrC3751_p2,
RrC3762_p3, RrC3763_p2, RrC376_p1, RrC3778_p1, RrC377_p5, RrC377_p6, RrC3785_p2, RrC37967_p1, RrC379_p5, RrC37_p8, RrC3811_p3, RrC3820_p2, RrC3822_p4, RrC3826_p1, RrC3827_p2, RrC382_p10, RrC3851_p3, RrC3855_p1, RrC385_p7, RrC3861_p3, RrC3868_p2, RrC3869_p2, RrC3872_p1, RrC3882_p1, RrC3893_p2,
RrC3895_p1, RrC3897_p1, RrC38_p9, RrC3900_p1, RrC3901_p1, RrC3914_p1, RrC3918_p1, RrC3918_p3, RrC391_p6, RrC3923_p1, RrC392_p5, RrC3933_p3, RrC3940_p1, RrC3946_p5, RrC3946_p6, RrC3960_p1, RrC3967_p1, RrC396_p9, RrC39960_p1, RrC39_p6, RrC4007_p4, RrC4013_p1, RrC4013_p2, RrC4038_p3, RrC403_p7,
RrC4040_p2, RrC4046_p3, RrC4055_p1, RrC4055_p2, RrC4058_p1, RrC4073_p4, RrC40831_p1, RrC4085_p1, RrC4097_p1, RrC4100_p1, RrC4102_p1, RrC4120_p2, RrC4123_p1, RrC41293_p1, RrC4130_p2, RrC4134_p2, RrC413_p3, RrC413_p4, RrC413_p7, RrC41503_p1, RrC4150_p2, RrC4157_p1, RrC4157_p2, RrC41599_p1, RrC4178_p3,
RrC4186_p2, RrC4188_p2, RrC418_p1, RrC418_p2, RrC418_p4, RrC4197_p1, RrC419_p2, RrC41_p1, RrC41_p7, RrC4213_p1, RrC4213_p2, RrC4214_p2, RrC421_p8, RrC421_p9, RrC4221_p1, RrC4223_p3, RrC42246_p1, RrC4259_p1, RrC425_p8, RrC426_p5, RrC4286_p2, RrC42878_p1, RrC4297_p2, RrC42_p3, RrC42_p5,
RrC4301_p3, RrC4314_p6, RrC4319_p2, RrC431_p6, RrC4322_p2, RrC4328_p1, RrC433_p2, RrC4340_p1, RrC4341_p1, RrC4356_p2, RrC4357_p3, RrC4365_p2, RrC4375_p3, RrC437_p1, RrC439_p1, RrC43_p5, RrC440_p1, RrC441_p9, RrC4421_p4, RrC4422_p1, RrC4446_p1, RrC4446_p2, RrC4457_p3, RrC445_p5, RrC4475_p3,
RrC4476_p2, RrC4493_p1, RrC44_p7, RrC4505_p2, RrC4505_p3, RrC451_p7, RrC4524_p2, RrC454_p1, RrC4556_p4, RrC4561_p3, RrC4566_p1, RrC4567_p1, RrC456_p1, RrC456_p5, RrC456_p6, RrC4573_p1, RrC4594_p3, RrC4598_p1, RrC45998_p1, RrC459_p1, RrC4604_p3, RrC4613_p2, RrC4613_p3, RrC4632_p1, RrC4643_p2,
RrC4646_p2, RrC464_p5, RrC4652_p1, RrC4654_p2, RrC4663_p5, RrC4671_p1, RrC4673_p2, RrC4676_p2, RrC4685_p3, RrC4688_p1, RrC469_p6, RrC470_p4, RrC47120_p1, RrC4729_p2, RrC4729_p4, RrC472_p2, RrC4737_p2, RrC4737_p4, RrC4749_p2, RrC4786_p2, RrC4789_p1, RrC4789_p2, RrC478_p7, RrC478_p8, RrC4796_p3,
RrC4798_p2, RrC4799_p2, RrC480_p1, RrC480_p2, RrC4812_p3, RrC4817_p2, RrC4823_p2, RrC4834_p2, RrC4835_p3, RrC4847_p3, RrC484_p3, RrC484_p6, RrC486_p2, RrC486_p3, RrC487_p1, RrC4880_p2, RrC488_p2, RrC4896_p1, RrC48_p8, RrC4905_p2, RrC490_p5, RrC4911_p2, RrC4917_p3, RrC491_p5, RrC4924_p3,
RrC4924_p4, RrC492_p5, RrC493_p2, RrC4942_p1, RrC4949_p3, RrC495_p7, RrC4962_p2, RrC4964_p3, RrC4979_p2, RrC497_p3, RrC497_p4, RrC4985_p1, RrC4988_p2, RrC49911_p1, RrC5001_p4, RrC5002_p2, RrC5009_p1, RrC501_p3, RrC5022_p2, RrC5036_p2, RrC5052_p1, RrC5074_p1, RrC507_p1, RrC507_p2, RrC5098_p3,
RrC5098_p4, RrC5099_p2, RrC5112_p2, RrC5113_p2, RrC5116_p1, RrC511_p5, RrC512_p4, RrC51379_p1, RrC5139_p1, RrC5159_p1, RrC51619_p1, RrC5165_p1, RrC5179_p1, RrC5198_p1, RrC5199_p3, RrC5226_p1, RrC523_p7, RrC528_p3, RrC52_p7, RrC5301_p1, RrC5303_p3, RrC530_p9, RrC5315_p1, RrC533_p5, RrC5351_p2,
RrC5357_p2, RrC5367_p3, RrC5369_p2, RrC537_p3, RrC5382_p2, RrC5390_p2, RrC539_p8, RrC539_p9, RrC53_p4, RrC5405_p2, RrC540_p2, RrC5410_p2, RrC5428_p2, RrC544_p2, RrC544_p3, RrC5451_p2, RrC5456_p3, RrC5464_p1, RrC5468_p2, RrC5486_p1, RrC548_p4, RrC5510_p2, RrC55172_p1, RrC5519_p1, RrC552_p1,
RrC5541_p1, RrC5541_p3, RrC5541_p4, RrC555_p5, RrC55617_p1, RrC5563_p3, RrC556_p9, RrC5601_p1, RrC5604_p1, RrC5608_p1, RrC56255_p1, RrC5627_p3, RrC563_p8, RrC5687_p1, RrC568_p3, RrC568_p6, RrC5696_p1, RrC5698_p2, RrC56_p5, RrC570_p4, RrC5714_p1, RrC57167_p1, RrC5721_p3, RrC573_p5, RrC574_p1,
RrC5750_p1, RrC5759_p1, RrC5760_p1, RrC5760_p2, RrC5767_p1, RrC576_p1, RrC5778_p1, RrC577_p4, RrC5781_p3, RrC5801_p4, RrC580_p6, RrC580_p7, RrC580_p8, RrC5811_p3, RrC581_p2, RrC5857_p2, RrC5863_p2, RrC586_p5, RrC5875_p1, RrC5892_p4, RrC5894_p2, RrC589_p2, RrC58_p4, RrC590_p9, RrC591_p8,
RrC5926_p3, RrC5931_p1, RrC593_p2, RrC5943_p2, RrC5976_p2, RrC598_p6, RrC59_p1, RrC5_p11, RrC6004_p2, RrC6005_p2, RrC6010_p2, RrC6013_p2, RrC6041_p1, RrC6041_p2, RrC6044_p1, RrC6046_p1, RrC6054_p3, RrC6068_p1, RrC6094_p2, RrC6096_p2, RrC6127_p2, RrC612_p3, RrC6134_p1, RrC6156_p1, RrC6157_p2,
RrC615_p3, RrC6179_p1, RrC6180_p3, RrC6183_p1, RrC6197_p2, RrC6199_p2, RrC621_p3, RrC6232_p1, RrC6245_p3, RrC6249_p2, RrC6258_p1, RrC6274_p1, RrC6287_p1, RrC62882_p1, RrC630_p1, RrC6321_p1, RrC6336_p1, RrC6336_p3, RrC636_p2, RrC636_p4, RrC636_p8, RrC6375_p3, RrC6391_p1, RrC6399_p2, RrC6416_p1,
RrC6438_p1, RrC6444_p1, RrC644_p3, RrC644_p4, RrC644_p7, RrC6452_p3, RrC6452_p4, RrC645_p5, RrC645_p6, RrC6461_p1, RrC6468_p2, RrC6468_p4, RrC6475_p5, RrC6479_p1, RrC647_p8, RrC6480_p3, RrC6486_p2, RrC6506_p1, RrC650_p9, RrC651_p4, RrC6524_p1, RrC653_p3, RrC6545_p1, RrC654_p6, RrC6558_p1,
RrC6558_p3, RrC6564_p1, RrC6564_p3, RrC656_p5, RrC6578_p1, RrC65_p7, RrC6611_p1, RrC661_p2, RrC6621_p1, RrC6630_p3, RrC664_p1, RrC665_p2, RrC6667_p1, RrC6681_p1, RrC6682_p2, RrC6694_p2, RrC6733_p2, RrC6737_p2, RrC673_p4, RrC6745_p2, RrC6758_p2, RrC675_p4, RrC6774_p1, RrC6775_p3, RrC6779_p2,
RrC6785_p2, RrC6794_p1, RrC681_p4, RrC6826_p2, RrC6836_p2, RrC6849_p2, RrC684_p3, RrC685_p1, RrC685_p2, RrC685_p6, RrC6861_p4, RrC6870_p2, RrC6873_p3, RrC6902_p1, RrC6909_p2, RrC6926_p2, RrC6934_p2, RrC6957_p1, RrC6966_p2, RrC6968_p1, RrC696_p4, RrC698_p1, RrC69_p1, RrC69_p9, RrC700_p6,
RrC7023_p3, RrC7026_p3, RrC7036_p2, RrC7062_p2, RrC7079_p2, RrC707_p3, RrC7094_p1, RrC7095_p2, RrC70_p11, RrC70_p6, RrC7107_p1, RrC7126_p1, RrC7153_p1, RrC716_p1, RrC7184_p1, RrC7186_p2, RrC718_p2, RrC719_p7, RrC7205_p3, RrC721_p4, RrC723_p4, RrC723_p5, RrC7255_p1, RrC7276_p1, RrC7281_p2,
RrC72_p12, RrC72_p6, RrC7312_p1, RrC7312_p2, RrC7315_p1, RrC7329_p1, RrC7343_p1, RrC7345_p2, RrC7349_p1, RrC7370_p1, RrC7380_p3, RrC738_p2, RrC7396_p2, RrC7400_p2, RrC740_p1, RrC740_p3, RrC740_p5, RrC740_p6, RrC7416_p2, RrC741_p2, RrC7420_p1, RrC743_p4, RrC7450_p2, RrC7455_p1, RrC745_p3,
RrC745_p4, RrC745_p7, RrC7467_p1, RrC7493_p1, RrC7510_p2, RrC7511_p4, RrC751_p4, RrC751_p5, RrC7525_p2, RrC752_p5, RrC752_p6, RrC753_p3, RrC754_p5, RrC7555_p2, RrC7580_p1, RrC7582_p1, RrC7585_p1, RrC7590_p2, RrC7590_p3, RrC7592_p1, RrC760_p4, RrC7612_p2, RrC7615_p1, RrC7622_p1, RrC762_p1,
RrC7651_p1, RrC765_p4, RrC765_p5, RrC7681_p1, RrC7687_p2, RrC7687_p3, RrC7698_p1, RrC7729_p2, RrC7762_p1, RrC7774_p1, RrC7781_p2, RrC77_p14, RrC7824_p1, RrC7827_p2, RrC7841_p1, RrC7849_p1, RrC784_p2, RrC7853_p1, RrC7857_p1, RrC787_p3, RrC787_p6, RrC7885_p1, RrC7886_p2, RrC7891_p1, RrC7898_p2,
RrC7905_p1, RrC791_p1, RrC7921_p1, RrC792_p2, RrC7951_p2, RrC7962_p1, RrC7975_p1, RrC797_p1, RrC797_p4, RrC7981_p1, RrC7982_p1, RrC79_p2, RrC79_p8, RrC8002_p2, RrC8003_p1, RrC8019_p1, RrC8044_p1, RrC804_p2, RrC8058_p1, RrC806_p5, RrC806_p8, RrC8075_p3, RrC807_p2, RrC807_p3, RrC8096_p1,
RrC809_p5, RrC80_p11, RrC80_p12, RrC80_p3, RrC80_p8, RrC8115_p2, RrC8154_p2, RrC815_p1, RrC8173_p1, RrC8211_p2, RrC821_p1, RrC8227_p3, RrC8247_p3, RrC827_p2, RrC8283_p3, RrC829_p5, RrC82_p2, RrC8311_p1, RrC833_p5, RrC834_p6, RrC8359_p1, RrC8363_p2, RrC836_p1, RrC8374_p1, RrC8376_p1,
RrC83_p11, RrC83_p12, RrC8424_p1, RrC842_p5, RrC842_p6, RrC8430_p1, RrC8440_p2, RrC8459_p1, RrC845_p1, RrC845_p2, RrC845_p5, RrC8465_p1, RrC847_p1, RrC8498_p2, RrC8501_p1, RrC8537_p2, RrC854_p4, RrC8577_p1, RrC857_p2, RrC858_p2, RrC8628_p1, RrC8635_p1, RrC8642_p1, RrC8643_p1, RrC864_p1,
RrC8662_p1, RrC86_p12, RrC872_p1, RrC8736_p1, RrC8756_p2, RrC876_p1, RrC8778_p1, RrC8779_p2, RrC8792_p1, RrC879_p4, RrC87_p17, RrC8801_p2, RrC8815_p2, RrC881_p1, RrC8820_p2, RrC882_p3, RrC8845_p1, RrC886_p2, RrC887_p4, RrC8907_p2, RrC8930_p1, RrC895_p1, RrC8989_p1, RrC9006_p1, RrC9009_p1,
RrC900_p1, RrC9054_p1, RrC9059_p4, RrC908_p6, RrC9090_p1, RrC9129_p1, RrC912_p4, RrC9135_p2, RrC913_p1, RrC917_p2, RrC9191_p2, RrC9219_p1, RrC9236_p1, RrC923_p1, RrC9267_p1, RrC9301_p2, RrC9311_p1, RrC9321_p2, RrC933_p4, RrC9342_p1, RrC9354_p1, RrC936_p3, RrC936_p4, RrC9370_p1, RrC9372_p1,
RrC937_p10, RrC937_p5, RrC937_p6, RrC937_p9, RrC938_p4, RrC9399_p1, RrC9402_p1, RrC9414_p2, RrC9418_p1, RrC9440_p1, RrC945_p1, RrC946_p3, RrC9475_p1, RrC9477_p2, RrC9508_p1, RrC951_p1, RrC951_p3, RrC951_p4, RrC9587_p1, RrC9594_p1, RrC959_p4, RrC9625_p2, RrC963_p3, RrC964_p5, RrC965_p3,
RrC9679_p1, RrC9683_p1, RrC968_p1, RrC9695_p2, RrC9695_p3, RrC969_p7, RrC9709_p1, RrC9711_p2, RrC971_p1, RrC9746_p1, RrC974_p7, RrC9750_p1, RrC975_p2, RrC976_p4, RrC976_p6, RrC9773_p1, RrC977_p2, RrC9786_p1, RrC979_p1, RrC980_p3, RrC9813_p2, RrC9816_p1, RrC9816_p2, RrC9848_p2, RrC9879_p1,
RrC9890_p1, RrC9894_p2, RrC9898_p1, RrC98_p6, RrC98_p7, RrC9906_p2, RrC992_p6, RrC9947_p1, RrC9953_p1, RrC9979_p1, RrC998_p5, RrC998_p6, RrC999_p1, RrC999_p2, RrC9_p1, RrC9_p11, RrC9_p12

Regulon: RrC5036_p1 targets
